Pyruvate metabolism in Phaeobacter porticola P97
Subsystem of EMBL GEMs Phaeobacter porticola P97, a genome-scale metabolic model of Phaeobacter porticola P97. It holds 13 reactions and 13 genes.
The model file names no subsystems; reactions are grouped by the subsystem or pathway that their identifiers have in BiGG, VMH, KEGG or MetaCyc, so a group may be only a fragment of its pathway.

1. Acetate kinase, EC 2.7.2.15
   Acetate + ATP <-> Acetyl phosphate + ADP  (cytosol)
   Genes: WP_072503830.1

2. Phosphotransacetylase, EC 2.3.1.8
   Acetyl-CoA + Phosphate <-> Acetyl phosphate + CoA  (cytosol)
   Genes: WP_072503829.1

3. Acetyl-CoA synthetase, EC 6.2.1.1
   Acetate + ATP + CoA -> Acetyl-CoA + AMP + Diphosphate  (cytosol)
   Genes: WP_072504136.1 or WP_072504367.1 or (WP_072504136.1 and WP_072504528.1)

4. Acetaldehyde dehydrogenase (acetylating), EC 1.2.1.10
   Acetaldehyde + CoA + NAD+ <-> Acetyl-CoA + H+ + NADH  (cytosol)
   Genes: WP_072506978.1

5. Aldose reductase (acetol)
   Acetol + H+ + NADPH -> (S)-Propane-1,2-diol + NADP+  (cytosol)

6. Lactate racemase, EC 5.1.2.1
   L-Lactate <-> D-Lactate  (cytosol)

7. D-lactate dehydrogenase, EC 1.1.1.28
   D-Lactate + NAD+ <-> H+ + NADH + Pyruvate  (cytosol)

8. Pyruvate flavodoxin oxidoreductase, EC 1.2.7.-, 1.2.7.1
   CoA + H+ + Pyruvate + Flavodoxin (oxidized) - obsolete -> Acetyl-CoA + CO2 + Flavodoxin (reduced) - obsolete  (cytosol)
   Genes: WP_072505626.1 and WP_072505691.1

9. Pyruvate decarboxylase, EC 4.1.1.1
   H+ + Pyruvate -> Acetaldehyde + CO2  (cytosol)
   Genes: WP_072505634.1

10. Alcohol dehydrogenase  reverse rxn  acetaldehyde   ethanol, EC 1.1.1.71
   Acetaldehyde + H+ + NADH -> Ethanol + NAD+  (cytosol)
   Genes: WP_072506506.1

11. Alcohol dehydrogenase (ethanol), EC 1.1.1.71
   Ethanol + NAD+ <-> Acetaldehyde + H+ + NADH  (cytosol)
   Genes: WP_072503475.1 or WP_072505448.1 or WP_072506506.1

12. D-Lactaldehyde NAD+ oxidoreductase (glutathione-formylating)
   Reduced glutathione + D-Lactaldehyde + NAD+ <-> H+ + (R)-S-Lactoylglutathione + NADH  (cytosol)
   Genes: WP_072503475.1

13. Oxaloacetate decarboxylase, EC 4.1.1.3
   H+ + Oxaloacetate -> CO2 + Pyruvate  (cytosol)
   Genes: WP_072503900.1

Genes: WP_072506978.1, WP_072503830.1, WP_072504136.1, WP_072504367.1, WP_072504528.1, WP_072506506.1, WP_072503475.1, WP_072505448.1, WP_072503900.1, WP_072505626.1, WP_072505691.1, WP_072503829.1, WP_072505634.1